L-proline biosynthesis in Thermoanaerobacter wiegelii Rt8.B1

Class: Amino-acid biosynthesis. Proteins placed by automatic annotation (unreviewed entries).

Sub-pathway: L-glutamate 5-semialdehyde from L-glutamate
Step 1 of 2: glutamate 5-kinase (EC 2.7.2.11). Genes: proB (Thewi_1226, G2MV93)
  L-glutamate + ATP = L-glutamyl 5-phosphate + ADP [RHEA:14877]
Step 2 of 2: glutamate-5-semialdehyde dehydrogenase (EC 1.2.1.41). Genes: proA (Thewi_1227, G2MV94)
  L-glutamate 5-semialdehyde + phosphate + NADP(+) = L-glutamyl 5-phosphate + NADPH + H(+) [RHEA:19541]

Sub-pathway: L-proline from L-glutamate 5-semialdehyde
Step 1 of 1: pyrroline-5-carboxylate reductase (EC 1.5.1.2). Genes: proC (Thewi_1317, E0FY98)
  L-proline + NAD(+) = (S)-1-pyrroline-5-carboxylate + NADH + 2 H(+) [RHEA:14105]
  L-proline + NADP(+) = (S)-1-pyrroline-5-carboxylate + NADPH + 2 H(+) [RHEA:14109]
